# Coenzyme metabolism > molybdenum cofactor biosynthesis > precursor Z biosynthesis > cyclic pyranopterin monophosphate synthase (CNX2)

Organism: Fragaria vesca
Source: MapMan bin assignment (PLAZA 5.0)

Genes assigned to this bin (1):
- FvH4_5g30330

Identifier: 7.1.1.1
Parent bin: Coenzyme metabolism > molybdenum cofactor biosynthesis > precursor Z biosynthesis
